Organism: Gloeobacter violaceus PCC 7421, genome GCF_000011385.1 (Cyanobacteriota); 3 of 8 orthologous groups of one pathway present.

- dxs, Deoxyxylulose-5-phosphate synthase (COG1154; EC 2.2.1.7): GLL_RS01010 (WP_011140198.1, 638 aa)
  D-glyceraldehyde 3-phosphate + pyruvate + H(+) = 1-deoxy-D-xylulose 5-phosphate + CO2
- pdxA, 4-hydroxy-L-threonine phosphate dehydrogenase PdxA (COG1995; EC 1.1.1.262): GLL_RS05040 (WP_231848396.1, 358 aa)
  4-(phosphooxy)-L-threonine + NAD(+) = 3-amino-2-oxopropyl phosphate + CO2 + NADH
- pdxJ, Pyridoxine 5'-phosphate synthase PdxJ (COG0854; EC 2.6.99.2): GLL_RS00525 (WP_011140107.1, 239 aa)
  3-amino-2-oxopropyl phosphate + 1-deoxy-D-xylulose 5-phosphate = pyridoxine 5'-phosphate + phosphate + 2 H2O + H(+)
Not found in this genome: PdxB (COG1052), pdxK (COG2240), pdxH (COG0259), SNZ1 (COG0214), SNZ2 (COG0311)

Pathway or system: Pyridoxal phosphate biosynthesis.
